A KEGG organism pathway
Organism: Sulfitobacter rhodophyticola (Prokaryotes > Bacteria > Alphaproteobacteria > Sulfitobacter)
Genes are placed on KEGG's reference pathway by orthology. The organism may not use every step.
Only part of this genome's gene assignments is listed here.

[Reaction sequence 1 (genes listed for only part of it)]
1) Pyruvate => (R)-2-Methylmalate. Reaction R07399.
2) (R)-2-Methylmalate <=> 2-Methylmaleate. (R)-2-Methylmalate <=> 2-Methylmaleate + H2O (R03896, EC 4.2.1.35). Catalysed by 3-isopropylmalate/(R)-2-methylmalate dehydratase large subunit: leuC (AB4X18_13360); 3-isopropylmalate/(R)-2-methylmalate dehydratase small subunit: leuD (AB4X18_13365).
3) 2-Methylmaleate <=> D-erythro-3-Methylmalate. 2-Methylmaleate + H2O <=> D-erythro-3-Methylmalate (R03898, EC 4.2.1.35). Catalysed by 3-isopropylmalate/(R)-2-methylmalate dehydratase large subunit: leuC; 3-isopropylmalate/(R)-2-methylmalate dehydratase small subunit: leuD.
4) D-erythro-3-Methylmalate <=> 2-Oxobutanoate. 2-Oxobutanoate + CO2 + NADH + H+ <=> D-erythro-3-Methylmalate + NAD+ (R00994, EC 1.1.1.85). Catalysed by 3-isopropylmalate dehydrogenase: leuB (AB4X18_13380).

[Further reactions]
- Pyruvate => (S)-2-Acetolactate. (S)-2-Acetolactate + CO2 <=> 2 Pyruvate (R00226, EC 2.2.1.6). Catalysed by acetolactate synthase I/III small subunit: ilvN (AB4X18_03945).
- L-erythro-3-Methylmalyl-CoA <=> 2-Methylfumaryl-CoA. L-erythro-3-Methylmalyl-CoA <=> 2-Methylfumaryl-CoA + H2O (R05076, EC 4.2.1.148). Catalysed by 2-methylfumaryl-CoA hydratase: AB4X18_10360.
- Itaconate <=> Itaconyl-CoA. ATP + Itaconate + CoA <=> ADP + Orthophosphate + Itaconyl-CoA (R02404, EC 6.2.1.5). Catalysed by succinyl-CoA synthetase alpha subunit: sucD (AB4X18_10395); succinyl-CoA synthetase beta subunit: sucC (AB4X18_10380).

The pathway described above: C5-Branched dibasic acid metabolism - Sulfitobacter rhodophyticola
KEGG pathway srhd00660
Class: Metabolism > Carbohydrate metabolism
